Hexose metabolism in Gimesia algae

Class: Carbohydrate metabolism. Proteins placed by automatic annotation (unreviewed entries).

Member: aldose 1-epimerase (EC 5.1.3.3). Genes: mro (Pan161_25560, A0A517VD21)
  alpha-D-glucose = beta-D-glucose [RHEA:10264]
